Pyridoxal 5'-phosphate salvage in Marinobacter halophilus

Class: Cofactor metabolism. Proteins placed by automatic annotation (unreviewed entries).

Sub-pathway: pyridoxal 5'-phosphate from pyridoxine 5'-phosphate
Step 1 of 1: pyridoxal 5'-phosphate synthase (EC 1.4.3.5). Genes: pdxH (C7H08_00965, A0A2T1KJ40)
  pyridoxine 5'-phosphate + O2 = pyridoxal 5'-phosphate + H2O2 [RHEA:15149]
  pyridoxamine 5'-phosphate + O2 + H2O = pyridoxal 5'-phosphate + H2O2 + NH4(+) [RHEA:15817]
